Organism: Candidatus Nanopelagicus limnae. Proteins placed by automatic annotation (unreviewed entries).

Sub-pathway: pyridoxine 5'-phosphate from D-erythrose 4-phosphate
Step 3 of 5: phosphoserine transaminase (EC 2.6.1.52). Genes: serC (B1s21122_05675, A0A249JZ60)
  O-phospho-L-serine + 2-oxoglutarate = 3-phosphooxypyruvate + L-glutamate [RHEA:14329]
  4-(phosphooxy)-L-threonine + 2-oxoglutarate = (R)-3-hydroxy-2-oxo-4-phosphooxybutanoate + L-glutamate [RHEA:16573]

Pathway: pyridoxine 5'-phosphate biosynthesis (cofactor biosynthesis) in Candidatus Nanopelagicus limnae.
